Organism: Cryobacterium psychrotolerans. Proteins placed by automatic annotation (unreviewed entries).

Sub-pathway: UDP from UMP (UMPK route)
Step 1 of 1: UMP kinase (EC 2.7.4.22). Genes: pyrH (SAMN05216282_1316, A0A1G9HG85)
  UMP + ATP = UDP + ADP [RHEA:24400]

Sub-pathway: CTP from UDP
Step 2 of 2: CTP synthase (glutamine hydrolyzing) (EC 6.3.4.2). Genes: pyrG (SAMN05216282_1179, A0A1G9FM14)
  UTP + L-glutamine + ATP + H2O = CTP + L-glutamate + ADP + phosphate + 2 H(+) [RHEA:26426]
  UTP + NH4(+) + ATP = CTP + ADP + phosphate + 2 H(+) [RHEA:16597]
  L-glutamine + H2O = L-glutamate + NH4(+) [RHEA:15889]

Pathway: CTP biosynthesis via de novo pathway (pyrimidine metabolism) in Cryobacterium psychrotolerans.
